Organism: Eubacterium ramulus. Proteins placed by automatic annotation (unreviewed entries).

Sub-pathway: (S)-dihydroorotate from bicarbonate
Step 1 of 3: carbamoyl-phosphate synthase (glutamine-hydrolyzing) (EC 6.3.5.5); glutaminase (EC 3.5.1.2). Genes: carA (LG34_06700, A0A2V1JUS2)
  hydrogencarbonate + L-glutamine + 2 ATP + H2O = carbamoyl phosphate + L-glutamate + 2 ADP + phosphate + 2 H(+) [RHEA:18633]
  L-glutamine + H2O = L-glutamate + NH4(+) [RHEA:15889]
Step 1 of 3: carbamoyl-phosphate synthase (glutamine-hydrolyzing) (EC 6.3.5.5); carbamoyl-phosphate synthase (ammonia) (EC 6.3.4.16). Genes: carB (LG34_06695, A0A2V1JPX9)
  hydrogencarbonate + L-glutamine + 2 ATP + H2O = carbamoyl phosphate + L-glutamate + 2 ADP + phosphate + 2 H(+) [RHEA:18633]
  hydrogencarbonate + NH4(+) + 2 ATP = carbamoyl phosphate + 2 ADP + phosphate + 2 H(+) [RHEA:18029]
Step 2 of 3: aspartate carbamoyltransferase (EC 2.1.3.2). Genes: pyrB (LG34_01545, A0A2V1JUR3)
  carbamoyl phosphate + L-aspartate = N-carbamoyl-L-aspartate + phosphate + H(+) [RHEA:20013]
Step 3 of 3: dihydroorotase (EC 3.5.2.3). Genes: pyrC (LG34_03420, A0A2V1JVN1)
  (S)-dihydroorotate + H2O = N-carbamoyl-L-aspartate + H(+) [RHEA:24296]

Sub-pathway: orotate from (S)-dihydroorotate (NAD(+) route)
Step 1 of 1: dihydroorotate dehydrogenase (NAD(+)) (EC 1.3.1.14). Genes: pyrD (LG34_03435, A0A2V1JYB9)
  (S)-dihydroorotate + NAD(+) = orotate + NADH + H(+) [RHEA:13513]
  (S)-dihydroorotate + A = orotate + AH2 [RHEA:18073]

Sub-pathway: UMP from orotate
Step 1 of 2: orotate phosphoribosyltransferase (EC 2.4.2.10). Genes: pyrE (LG34_15895, A0A2V1JLJ0)
  orotidine 5'-phosphate + diphosphate = orotate + 5-phospho-alpha-D-ribose 1-diphosphate [RHEA:10380]
Step 2 of 2: orotidine-5'-phosphate decarboxylase (EC 4.1.1.23). Genes: pyrF (LG34_03425, A0A2V1JTL1)
  orotidine 5'-phosphate + H(+) = UMP + CO2 [RHEA:11596]

Not placed at a step:
Other members. Genes: pyrK (LG34_03430, A0A2V1JRR4)

Pathway: UMP biosynthesis via de novo pathway (pyrimidine metabolism) in Eubacterium ramulus.
